Organism: Cenchrus purpureus
Source: MapMan bin assignment (PLAZA 5.0)

Genes assigned to this bin (2):
- GWHGAORA030147
- GWHGAORA054669

MapMan bin: Photosynthesis > photophosphorylation > cytochrome b6/f complex > apocytochrome f component PetA
Identifier: 1.1.2.1
Parent bin: Photosynthesis > photophosphorylation > cytochrome b6/f complex
